Malonyl-CoA biosynthesis in Steinernema glaseri

Class: Lipid metabolism. Proteins placed by automatic annotation (unreviewed entries).

Sub-pathway: malonyl-CoA from acetyl-CoA
Step 1 of 1: biotin carboxylase (EC 6.3.4.14); acetyl-CoA carboxylase (EC 6.4.1.2). Genes: A0A1I7ZJC0
  N(6)-biotinyl-L-lysyl-[protein] + hydrogencarbonate + ATP = N(6)-carboxybiotinyl-L-lysyl-[protein] + ADP + phosphate + H(+) [RHEA:13501]
  hydrogencarbonate + acetyl-CoA + ATP = malonyl-CoA + ADP + phosphate + H(+) [RHEA:11308]

Not placed at a step:
Other members. Genes: A0A1I8AVL6
